Quorum sensing - Yersinia alsatica
KEGG pathway yas02024
Organism: Yersinia alsatica (Prokaryotes > Bacteria > Enterobacteria > Yersinia)
The steps and any description are KEGG's general ones. This genome's genes are matched to them by orthology.
Class: Cellular Processes > Cellular community - prokaryotes

Interactions and regulation (reference wiring, genes placed by orthology):
* Key: -> activation, -| inhibition, => induced expression, =| repressed expression, --- binding, -+- dissociation, ..> indirect effect, -/- lost interaction, ... state change.
* N0H69_08645 [glrK] -> glrR (phosphorylation)
* glrR =| N0H69_16755 [fusK]; N0H69_16750 [fusR] (indirect effect)
* luxS is linked to R-THMF (relation type not given)
* R-THMF is linked to lsrR (relation type not given)
* lsrR =| lsrA; lsrB; lsrC; lsrD; lsrF; lsrG; lsrK; lsrR
* N0H69_16755 [fusK] -> N0H69_16750 [fusR] (phosphorylation)
* N0H69_11685 [expI]/N0H69_19260 [expI] is linked to N0H69_11680 [expR]/N0H69_19255 [expR] via N-(3-Oxohexanoyl)-L-homoserine lactone/N-(3-Oxooctanoyl)homoserine lactone
* N0H69_11680 [expR]/N0H69_19255 [expR] => N0H69_11685 [expI]/N0H69_19260 [expI]; N0H69_11680 [expR]/N0H69_19255 [expR]; N0H69_00550 [pel]
* N0H69_11680 [expR]/N0H69_19255 [expR] =| N0H69_11680 [expR]/N0H69_19255 [expR]
* N0H69_21695 [rpfF] is linked to pdeR via cis-2-Dodecenoic acid
* crp => zur

Genes:
* luxS (N0H69_04680): S-ribosylhomocysteine lyase [K07173; EC 4.4.1.21]
* hfq (N0H69_02015): RNA chaperone Hfq [K03666]
* N0H69_14680: anthranilate synthase component 1 [K01657; EC 4.1.3.27]
* N0H69_04735: 3-deoxy-7-phosphoheptulonate synthase [K01626; EC 2.5.1.54]
* N0H69_13385: 3-deoxy-7-phosphoheptulonate synthase [K01626; EC 2.5.1.54]
* aroG (N0H69_18145): 3-deoxy-7-phosphoheptulonate synthase AroG [K01626; EC 2.5.1.54]
* N0H69_08645: HAMP domain-containing histidine kinase [K07711; EC 2.7.13.3]
* glrR (N0H69_08655): two-component system response regulator GlrR [K07715]
* flhD (N0H69_16485): flagellar transcriptional regulator FlhD [K02403]
* flhC (N0H69_16480): flagellar transcriptional regulator FlhC [K02402]
* kdpE (N0H69_18385): two-component system response regulator KdpE [K07667]
* N0H69_16755: MASE1 domain-containing protein [K20263; EC 2.7.13.3]
* N0H69_16750: response regulator transcription factor [K20264]
* N0H69_05825: glutamate decarboxylase [K01580; EC 4.1.1.15]
* N0H69_05830: amino acid permease [K20265]
* lsrB (N0H69_02865): autoinducer 2 ABC transporter substrate-binding protein LsrB [K10555]
* lsrC (N0H69_02875): autoinducer 2 ABC transporter permease LsrC [K10556]
* lsrD (N0H69_02870): autoinducer 2 ABC transporter permease LsrD [K10557]
* lsrA (N0H69_02880): autoinducer 2 ABC transporter ATP-binding protein LsrA [K10558]
* lsrK (N0H69_02890): autoinducer-2 kinase [K11216; EC 2.7.1.189]
* lsrR (N0H69_02885): transcriptional regulator LsrR [K11531]
* lsrF (N0H69_02860): 3-hydroxy-5-phosphonooxypentane-2,4-dione thiolase [K08321; EC 2.3.1.245]
* lsrG (N0H69_02855): (4S)-4-hydroxy-5-phosphonooxypentane-2,3-dione isomerase [K11530; EC 5.3.1.32]
* N0H69_04430: transporter substrate-binding domain-containing protein [K01999]
* N0H69_20765: branched-chain amino acid ABC transporter substrate-binding protein [K01999]
* livH (N0H69_20760): high-affinity branched-chain amino acid ABC transporter permease LivH [K01997]
* N0H69_20755: high-affinity branched-chain amino acid ABC transporter permease LivM [K01998]
* livG (N0H69_20750): high-affinity branched-chain amino acid ABC transporter ATP-binding protein LivG [K01995]
* livF (N0H69_20745): high-affinity branched-chain amino acid ABC transporter ATP-binding protein LivF [K01996]
* N0H69_11685: acyl-homoserine-lactone synthase [K22956; EC 2.3.1.184]
* N0H69_19260: acyl-homoserine-lactone synthase [K22956; EC 2.3.1.184]
* N0H69_11680: LuxR family transcriptional regulator [K19734]
* N0H69_19255: LuxR family transcriptional regulator [K19734]
* N0H69_00550: pectate lyase [K01728; EC 4.2.2.2]
* N0H69_21695: crotonase/enoyl-CoA hydratase family protein [K13816]
* pdeR (N0H69_21690): cyclic di-GMP phosphodiesterase [K14051; EC 3.1.4.52]
* N0H69_03550: long-chain fatty acid--CoA ligase [K01897; EC 6.2.1.3]
* fadD (N0H69_15085): long-chain-fatty-acid--CoA ligase FadD [K01897; EC 6.2.1.3]
* crp (N0H69_01095): cAMP-activated global transcriptional regulator CRP [K10914]
* zur (N0H69_04925): zinc uptake transcriptional repressor Zur [K09823]
* ribA (N0H69_14565): GTP cyclohydrolase II [K01497; EC 3.5.4.25]
* ribD (N0H69_19860): bifunctional diaminohydroxyphosphoribosylaminopyrimidine deaminase/5-amino-6-(5-phosphoribosylamino)uracil reductase RibD [K11752; EC 3.5.4.26, 1.1.1.193]
* N0H69_04200: efflux transporter outer membrane subunit [K18139]
* N0H69_20300: efflux transporter outer membrane subunit [K18139]
* N0H69_13755: ABC transporter substrate-binding protein [K15580]
* oppA (N0H69_14800): oligopeptide ABC transporter substrate-binding protein OppA [K15580]
* N0H69_14805: ABC transporter substrate-binding protein [K15580]
* oppB (N0H69_14795): oligopeptide ABC transporter permease OppB [K15581]
* oppC (N0H69_14790): oligopeptide ABC transporter permease OppC [K15582]
* N0H69_14785: ABC transporter ATP-binding protein [K15583]
* oppF (N0H69_14780): murein tripeptide/oligopeptide ABC transporter ATP binding protein OppF [K10823]
* N0H69_02550: ABC transporter substrate-binding protein [K02035]
* N0H69_04245: ABC transporter substrate-binding protein [K02035]
* N0H69_08315: ABC transporter substrate-binding protein [K02035]
* N0H69_02545: ABC transporter permease [K02033]
* N0H69_04250: ABC transporter permease [K02033]
* N0H69_08320: ABC transporter permease [K02033]
* N0H69_02540: ABC transporter permease [K02034]
* N0H69_04255: ABC transporter permease [K02034]
* N0H69_08325: ABC transporter permease [K02034]
* N0H69_02535: ABC transporter ATP-binding protein [K02031]
* N0H69_04260: ABC transporter ATP-binding protein [K02031]
* N0H69_08330: ATP-binding cassette domain-containing protein [K02031]
* N0H69_02530: ABC transporter ATP-binding protein [K02032]
* N0H69_04265: ABC transporter ATP-binding protein [K02032]
* N0H69_08335: ABC transporter ATP-binding protein [K02032]
* yidC (N0H69_22150): membrane protein insertase YidC [K03217]
* secE (N0H69_20480): preprotein translocase subunit SecE [K03073]
* secG (N0H69_02275): preprotein translocase subunit SecG [K03075]
* secY (N0H69_01350): preprotein translocase subunit SecY [K03076]
* yajC (N0H69_19885): preprotein translocase subunit YajC [K03210]
* secA (N0H69_03665): preprotein translocase subunit SecA [K03070; EC 7.4.2.8]
* ftsY (N0H69_20790): signal recognition particle-docking protein FtsY [K03110]
* secB (N0H69_21525): protein-export chaperone SecB [K03071]
* ffh (N0H69_04695): signal recognition particle protein [K03106; EC 3.6.5.4]
